# Insulin resistance - Cebus imitator (Panamanian white-faced capuchin)
KEGG pathway cimi04931
Organism: Cebus imitator (Panamanian white-faced capuchin) (Eukaryotes > Animals > Mammals > Primates)
Genes are placed on KEGG's reference pathway by orthology. The organism may not use every step.
Class: Human Diseases > Endocrine and metabolic disease

Insulin resistance is a condition where cells become resistant to the effects of insulin. It is often found in people with health disorders, including obesity, type 2 diabetes mellitus, non-alcoholic fatty liver disease, and cardiovascular diseases. In this diagram multiple mechanisms underlying insulin resistance are shown: (a) increased phosphorylation of IRS (insulin receptor substrate) protein through serine/threonine kinases, such as JNK1 and IKKB, and protein kinase C, (b) increased IRS-1 proteasome degradation via mTOR signaling pathway, (c) decreased activation of signaling molecules including PI3K and AKT, (d) increase in activity of phosphatases including PTPs, PTEN, and PP2A. Regulatory actions such as oxidative stress, mitochondrial dysfunction, accumulation of intracellular lipid derivatives (diacylglycrol and ceramides), and inflammation (via IL-6 and TNFA) contribute to these mechanisms. Consequently, insulin resistance causes reduced GLUT4 translocation, resulting in glucose takeup and glycogen synthesis in skeletal muscle as well as increased hepatic gluconeogenesis and decreased glycogen synthesis in liver. At the bottom of the diagram, interplay between O-GlcNAcylation and serine/threonine phosphorylation is shown. Studies suggested that elevated O-GlcNAc level was correlated to high glucose-induced insulin resistance. Donor UDP-GlcNAc is induced through hexosamine biosynthesis pathway and added to proteins by O-GlcNAc transferase. Elevation of O-GlcNAc modification alters phosphorylation and function of key insulin signaling proteins including IRS-1, PI3K, PDK1, Akt and other transcription factor and cofactors, resulting in the attenuation of insulin signaling cascade.

## Interactions and regulation (reference wiring, genes placed by orthology)
- PTPN1 group (PTPN1, PTPN11, PTPRF, 108285145 [PTPN1]) inhibits INSR.
- PTPN1 group inhibits IRS1 by dephosphorylation.
- INSR activates IRS1 by phosphorylation.
- IRS1 activates PIK3CD group (PIK3CD, PIK3CA, PIK3CB, PIK3R2, PIK3R1, PIK3R3).
- PIK3CD group activates PRKCZ.
- INS indirectly activates RPS6KA2 group (RPS6KA2, RPS6KA6, RPS6KA1, RPS6KA3).
- INS activates INSR.
- RPS6KA2 group activates PPP1CA group (PPP1CA, PPP1CC, PPP1CB, PPP1R3C, PPP1R3D, PPP1R3A, PPP1R3B, PPP1R3E, 108297310 [PPP1C]) by phosphorylation.
- PPP1CA group activates GYS1/GYS2 by dephosphorylation.
- GYS1/GYS2 activates Starch.
- PRKCB inhibits INSR by phosphorylation.
- MTOR activates RPS6KB2/RPS6KB1 by phosphorylation.
- RPS6KB2/RPS6KB1 inhibits IRS1 by phosphorylation.
- GSK3B inhibits GYS1/GYS2 by phosphorylation.
- TRIB3 inhibits AKT2/AKT1/AKT3.
- PRKAA1 group (PRKAA1, PRKAA2, PRKAB1, PRKAB2, PRKAG2, PRKAG3, PRKAG1) inhibits ACACB by phosphorylation.
- Malonyl-CoA inhibits CPT1B.
- N-Acylsphingosine activates PRKCQ/PRKCB/PRKCD and PTPA.
- PRKCQ/PRKCB/PRKCD inhibits IRS1 by phosphorylation.
- PTPA inhibits AKT2/AKT1/AKT3 by dephosphorylation.
- INS indirectly activates NR1H3/NR1H2 and SREBF1.
- INSR activates IRS2 by phosphorylation.
- IRS1 activates PIK3CD group.
- IRS2 activates PIK3CD group.
- NR1H3/NR1H2 indirectly activates SREBF1.
- SREBF1 induces expression of ACACB.
- PPP1CA group indirectly inhibits PYGL/PYGM/PYGB by dephosphorylation.
- PYGL/PYGM/PYGB indirectly activates D-Glucose.
- D-Fructose acts indirectly on PPARGC1B.
- D-Fructose indirectly activates MLX/MLXIPL/MLXIP.
- PPARGC1B activates SREBF1 and MLX/MLXIPL/MLXIP.
- MLX/MLXIPL/MLXIP induces expression of ACACB.
- D-Glucose acts indirectly on PTPA.
- PTPA activates MLX/MLXIPL/MLXIP by dephosphorylation.
- PPARGC1A activates PPARA.
- PPARA activates TRIB3.
- FOXO1 induces expression of PCK1/PCK2 and G6PC1/G6PC3/G6PC2.
- G6PC1/G6PC3/G6PC2 indirectly activates D-Glucose.
- PCK1/PCK2 indirectly activates D-Glucose.
- Malonyl-CoA inhibits CPT1A.
- Diacylglycerol activates PRKCE and IKBKB.
- PRKCE activates MAPK8/MAPK9/MAPK10.
- PRKCE inhibits INSR by phosphorylation.
- MAPK8/MAPK9/MAPK10 inhibits IRS2 by phosphorylation.
- INSR activates OGT by phosphorylation.
- IRS1 activates PIK3CD group by phosphorylation.
- PIK3CD group activates Phosphatidylinositol-3,4,5-trisphosphate.
- Phosphatidylinositol-3,4,5-trisphosphate activates PDPK1.
- PDPK1 activates AKT2/AKT1/AKT3 by phosphorylation.
- AKT2/AKT1/AKT3 activates NOS3 by phosphorylation.
- AKT2/AKT1/AKT3 inhibits GSK3B and FOXO1 by phosphorylation.
- NOS3 activates Nitric oxide.
- GYS1/GYS2 glycosylates OGT.
- GYS1/GYS2 activates (Gal)3 (GlcNAc)4 (Man)3.
- OGT inhibits IRS1, PIK3CD group, PDPK1 and AKT2/AKT1/AKT3 by glycosylation.
- OGT glycosylates NOS3, GSK3B, NR1H3/NR1H2 and MLX/MLXIPL/MLXIP.
- PTEN inhibits Phosphatidylinositol-3,4,5-trisphosphate by dephosphorylation.
- OGA indirectly inhibits OGT.
- IL6 indirectly activates STAT3.
- STAT3 induces expression of SOCS3.
- SOCS3 indirectly inhibits IRS1.
- Nitric oxide inhibits IRS1.
- TNF activates TNFRSF1A.
- TNFRSF1A indirectly activates MAPK8/MAPK9/MAPK10 and IKBKB.
- IKBKB phosphorylates NFKBIA.
- IKBKB inhibits IRS1 by phosphorylation.
- NFKBIA dissociates from NFKB1/RELA.
- NFKB1/RELA indirectly activates NOS3.
- NFKB1/RELA induces expression of IL6 and TNF.
- NOS3 indirectly activates Nitric oxide.
- MAPK8/MAPK9/MAPK10 inhibits IRS1 by phosphorylation.
- SOCS3 acts indirectly on SREBF1.
- SOCS3 inhibits IRS1 and IRS2.
- SREBF1 indirectly inhibits IRS2.
- IKBKB inhibits IRS2 by phosphorylation.
- OGT glycosylates CRTC2 and FOXO1.
- CRTC2 activates CREB1 group (CREB1, CREB3L2, CREB3L3, CREB3L4, CREB3L1, CREB3, CREB5).
- CREB1 group indirectly activates PPARGC1A.
- PPARGC1A activates OGT.

## Genes
- PYGL (108287993): glycogen phosphorylase, liver form isoform X2 [K00688; EC 2.4.1.1]
- PYGM (108310281): glycogen phosphorylase, muscle form [K00688; EC 2.4.1.1]
- PYGB (108313136): glycogen phosphorylase, brain form [K00688; EC 2.4.1.1]
- GYS1 (108283908): glycogen [starch] synthase, muscle isoform X1 [K00693; EC 2.4.1.11]
- GYS2 (108300247): glycogen [starch] synthase, liver isoform X1 [K00693; EC 2.4.1.11]
- GFPT2 (108295230): glutamine--fructose-6-phosphate aminotransferase [isomerizing] 2 [K00820; EC 2.6.1.16]
- GFPT1 (108299667): glutamine--fructose-6-phosphate aminotransferase [isomerizing] 1 isoform X2 [K00820; EC 2.6.1.16]
- PIK3CD (108286022): phosphatidylinositol 4,5-bisphosphate 3-kinase catalytic subunit delta isoform isoform X1 [K00922; EC 2.7.1.153]
- PIK3CA (108287732): phosphatidylinositol 4,5-bisphosphate 3-kinase catalytic subunit alpha isoform [K00922; EC 2.7.1.153]
- PIK3CB (108300786): phosphatidylinositol 4,5-bisphosphate 3-kinase catalytic subunit beta isoform isoform X1 [K00922; EC 2.7.1.153]
- G6PC1 (108289795): glucose-6-phosphatase isoform X1 [K01084; EC 3.1.3.9]
- G6PC3 (108294299): glucose-6-phosphatase 3 isoform X1 [K01084; EC 3.1.3.9]
- G6PC2 (108297042): glucose-6-phosphatase 2 isoform X1 [K01084; EC 3.1.3.9]
- PTEN (108309821): phosphatidylinositol 3,4,5-trisphosphate 3-phosphatase and dual-specificity protein phosphatase PTEN isoform X2 [K01110; EC 3.1.3.16, 3.1.3.48, 3.1.3.67]
- PCK1 (108309953): phosphoenolpyruvate carboxykinase, cytosolic [GTP] [K01596; EC 4.1.1.32]
- PCK2 (108315364): phosphoenolpyruvate carboxykinase [GTP], mitochondrial isoform X1 [K01596; EC 4.1.1.32]
- ACACB (108313154): acetyl-CoA carboxylase 2 isoform X1 [K01946; EC 6.4.1.2, 6.3.4.14, 2.1.3.15]
- NFKB1 (108289254): nuclear factor NF-kappa-B p105 subunit isoform X1 [K02580]
- PIK3R2 (108284538): phosphatidylinositol 3-kinase regulatory subunit beta [K02649]
- PIK3R1 (108295514): phosphatidylinositol 3-kinase regulatory subunit alpha isoform X1 [K02649]
- PIK3R3 (108312772): phosphatidylinositol 3-kinase regulatory subunit gamma isoform X1 [K02649]
- GSK3B (108292532): glycogen synthase kinase-3 beta isoform X1 [K03083; EC 2.7.11.26]
- TNF (108299857): tumor necrosis factor [K03156]
- TNFRSF1A (108316345): tumor necrosis factor receptor superfamily member 1A [K03158]
- RPS6KA2 (108289031): ribosomal protein S6 kinase alpha-2 isoform X2 [K04373; EC 2.7.11.1]
- RPS6KA6 (108294657): LOW QUALITY PROTEIN: ribosomal protein S6 kinase alpha-6 [K04373; EC 2.7.11.1]
- RPS6KA1 (108308798): ribosomal protein S6 kinase alpha-1 [K04373; EC 2.7.11.1]
- RPS6KA3 (108312659): ribosomal protein S6 kinase alpha-3 [K04373; EC 2.7.11.1]
- MAPK8 (108286678): mitogen-activated protein kinase 8 isoform X1 [K04440; EC 2.7.11.24]
- MAPK9 (108295228): mitogen-activated protein kinase 9 isoform X2 [K04440; EC 2.7.11.24]
- MAPK10 (108315696): mitogen-activated protein kinase 10 isoform X1 [K04440; EC 2.7.11.24]
- AKT2 (108285792): RAC-beta serine/threonine-protein kinase isoform X1 [K04456; EC 2.7.11.1]
- AKT1 (108287186): RAC-alpha serine/threonine-protein kinase [K04456; EC 2.7.11.1]
- AKT3 (108306856): RAC-gamma serine/threonine-protein kinase isoform X1 [K04456; EC 2.7.11.1]
- INS (108288726): insulin [K04526]
- INSR (108304133): insulin receptor [K04527; EC 2.7.10.1]
- RPS6KB2 (108310354): ribosomal protein S6 kinase beta-2 [K04688; EC 2.7.11.1]
- RPS6KB1 (108312078): ribosomal protein S6 kinase beta-1 isoform X1 [K04688; EC 2.7.11.1]
- STAT3 (108289826): signal transducer and activator of transcription 3 isoform X1 [K04692]
- SOCS3 (108301748): suppressor of cytokine signaling 3 [K04696]
- NFKBIA (108306065): NF-kappa-B inhibitor alpha [K04734]
- RELA (108310400): transcription factor p65 isoform X2 [K04735]
- IL6 (108303199): interleukin-6 isoform X1 [K05405]
- PTPRF (108313350): receptor-type tyrosine-protein phosphatase F isoform X1 [K05695; EC 3.1.3.48]
- PTPN1 (108281329): tyrosine-protein phosphatase non-receptor type 1 [K05696; EC 3.1.3.48]
- 108285145: tyrosine-protein phosphatase non-receptor type 1 [K05696; EC 3.1.3.48]
- CREB1 (108316708): cyclic AMP-responsive element-binding protein 1 isoform X1 [K05870]
- PRKCD (108304989): protein kinase C delta type [K06068; EC 2.7.11.13]
- CD36 (108300344): platelet glycoprotein 4 [K06259]
- 108297310: LOW QUALITY PROTEIN: serine/threonine-protein phosphatase PP1-gamma catalytic subunit-like [K06269; EC 3.1.3.16]
- PPP1CA (108310362): serine/threonine-protein phosphatase PP1-alpha catalytic subunit [K06269; EC 3.1.3.16]
- PPP1CC (108313709): serine/threonine-protein phosphatase PP1-gamma catalytic subunit [K06269; EC 3.1.3.16]
- PPP1CB (108315960): serine/threonine-protein phosphatase PP1-beta catalytic subunit [K06269; EC 3.1.3.16]
- PDPK1 (108291018): 3-phosphoinositide-dependent protein kinase 1 isoform X1 [K06276; EC 2.7.11.1]
- IRS2 (108284872): insulin receptor substrate 2 [K07187]
- PPP1R3C (108282319): protein phosphatase 1 regulatory subunit 3C [K07189]
- PPP1R3D (108285933): protein phosphatase 1 regulatory subunit 3D [K07189]
- PPP1R3A (108308973): protein phosphatase 1 regulatory subunit 3A [K07189]
- PPP1R3B (108309395): protein phosphatase 1 regulatory subunit 3B [K07189]
- PPP1R3E (108315277): protein phosphatase 1 regulatory subunit 3E [K07189]
- SLC2A4 (108306596): solute carrier family 2, facilitated glucose transporter member 4 isoform X1 [K07191]
- SREBF1 (108293463): sterol regulatory element-binding protein 1 isoform X1 [K07197]
- PRKAA1 (108307684): 5'-AMP-activated protein kinase catalytic subunit alpha-1 isoform X1 [K07198; EC 2.7.11.31]
- PRKAA2 (108314880): 5'-AMP-activated protein kinase catalytic subunit alpha-2 [K07198; EC 2.7.11.31]
- PRKAB1 (108290415): 5'-AMP-activated protein kinase subunit beta-1 [K07199]
- PRKAB2 (108293690): 5'-AMP-activated protein kinase subunit beta-2 isoform X1 [K07199]
- PRKAG2 (108297422): 5'-AMP-activated protein kinase subunit gamma-2 isoform X1 [K07200]
- PRKAG3 (108309073): 5'-AMP-activated protein kinase subunit gamma-3 [K07200]
- PRKAG1 (108316036): 5'-AMP-activated protein kinase subunit gamma-1 [K07200]
- FOXO1 (108313887): forkhead box protein O1 [K07201]
- PPARGC1A (108290096): peroxisome proliferator-activated receptor gamma coactivator 1-alpha isoform X1 [K07202]
- MTOR (108285700): serine/threonine-protein kinase mTOR [K07203; EC 2.7.11.1]
- IKBKB (108316185): inhibitor of nuclear factor kappa-B kinase subunit beta isoform X1 [K07209; EC 2.7.11.10]
- PTPN11 (108314188): tyrosine-protein phosphatase non-receptor type 11 isoform X1 [K07293; EC 3.1.3.48]
- PPARA (108304964): peroxisome proliferator-activated receptor alpha [K07294]
- SLC2A1 (108313370): solute carrier family 2, facilitated glucose transporter member 1 [K07299]
- SLC2A2 (108305288): MFS transporter, SP family, solute carrier family 2 (facilitated glucose transporter), member 2 [K07593]
- NR1H2 (108291999): liver X receptor beta [K08535]
- NR1H3 (108304849): liver X receptor alpha [K08536]
- SLC27A1 (108284519): long-chain fatty acid transport protein 1 [K08745; EC 6.2.1.-]
- SLC27A4 (108318165): long-chain fatty acid transport protein 4 [K08745; EC 6.2.1.-]
- SLC27A2 (108315580): very long-chain acyl-CoA synthetase [K08746; EC 6.2.1.-, 6.2.1.3]
- SLC27A5 (108289969): bile acyl-CoA synthetase [K08748; EC 6.2.1.7]
- SLC27A6 (108307200): solute carrier family 27 (fatty acid transporter), member 6 [K08749]
- CPT1A (108294132): carnitine O-palmitoyltransferase 1, liver isoform isoform X1 [K08765; EC 2.3.1.21]
- SLC27A3 (108292432): solute carrier family 27 (fatty acid transporter), member 3 [K08772; EC 6.2.1.-]
- CREB5 (108303281): cyclic AMP-responsive element-binding protein 5 isoform X2 [K09047]
- CREB3L2 (108286451): cyclic AMP-responsive element-binding protein 3-like protein 2 isoform X1 [K09048]
- CREB3L3 (108288452): cyclic AMP-responsive element-binding protein 3-like protein 3 isoform X1 [K09048]
- CREB3L4 (108292437): cyclic AMP-responsive element-binding protein 3-like protein 4 [K09048]
- CREB3L1 (108304874): cyclic AMP-responsive element-binding protein 3-like protein 1 [K09048]
- CREB3 (108314253): cyclic AMP-responsive element-binding protein 3 isoform X1 [K09048]
- MLX (108289821): MAX-like protein X [K09113]
- MLXIPL (108307905): MAX-like protein X [K09113]
- MLXIP (108315151): MAX-like protein X [K09113]
- OGT (108294779): UDP-N-acetylglucosamine--peptide N-acetylglucosaminyltransferase 110 kDa subunit isoform X1 [K09667; EC 2.4.1.255]
- AGT (108302783): angiotensinogen isoform X1 [K09821]
- NOS3 (108297770): nitric oxide synthase, endothelial [K13242; EC 1.14.13.39]
- OGA (108306269): protein O-GlcNAcase [K15719; EC 3.2.1.169, 2.3.1.48]
- IRS1 (108304802): insulin receptor substrate 1 [K16172]
- CRTC2 (108292494): CREB-regulated transcription coactivator 2 [K16333]
- PTPA (108283025): serine/threonine-protein phosphatase 2A activator isoform X1 [K17605]
- TBC1D4 (108300742): TBC1 domain family member 4 [K17902]
- PPARGC1B (108306409): peroxisome proliferator-activated receptor gamma coactivator 1-beta [K17962]
- PRKCE (108292079): protein kinase C epsilon type isoform X1 [K18050; EC 2.7.11.13]
- PRKCQ (108292349): protein kinase C theta type isoform X1 [K18052; EC 2.7.11.13]
- PRKCZ (108313954): protein kinase C zeta type isoform X1 [K18952; EC 2.7.11.13]
- TRIB3 (108293663): tribbles homolog 3 [K19518]
- CPT1B (108286841): carnitine O-palmitoyltransferase 1, muscle isoform isoform X1 [K19523; EC 2.3.1.21]
- PRKCB (108308532): protein kinase C beta type isoform X1 [K19662; EC 2.7.11.13]
